Organism: Homo sapiens

Components:
- WDFY1 (WD repeat and FYVE domain-containing protein 1, UniProt Q8IWB7)
- MYLIP (E3 ubiquitin-protein ligase MYLIP, UniProt Q8WY64)

hu.MAP: huMAP3_04968.1
Evidence: machine learning method evidence used in automatic assertion (ECO:0008004)

Complex: Predicted complex MYLIP-WDFY1
Complex Portal accession: CPX-24703